Organism: Cellulomonas shaoxiangyii. Proteins placed by automatic annotation (unreviewed entries).

Sub-pathway: menaquinol from 1,4-dihydroxy-2-naphthoate
Step 1 of 2: 1,4-dihydroxy-2-naphthoate polyprenyltransferase (EC 2.5.1.74). Genes: menA (E5225_04015, A0A4P7SFZ9)
  an all-trans-polyprenyl diphosphate + 1,4-dihydroxy-2-naphthoate + H(+) = a 2-demethylmenaquinol + CO2 + diphosphate [RHEA:26478]
Step 2 of 2: demethylmenaquinone methyltransferase (EC 2.1.1.163). Genes: menG (E5225_04060, A0A4P7SF95)
  a 2-demethylmenaquinol + S-adenosyl-L-methionine = a menaquinol + S-adenosyl-L-homocysteine + H(+) [RHEA:42640]

Not placed at a step:
Member: o-succinylbenzoate synthase (EC 4.2.1.113). Genes: menC (E5225_04040, A0A4V1CMG3)
  (1R,6R)-6-hydroxy-2-succinyl-cyclohexa-2,4-diene-1-carboxylate = 2-succinylbenzoate + H2O [RHEA:10196]
Member: 2-succinyl-5-enolpyruvyl-6-hydroxy-3-cyclohexene-1-carboxylic-acid synthase (EC 2.2.1.9). Genes: menD (E5225_04045, A0A4P7SI79)
  isochorismate + 2-oxoglutarate + H(+) = 5-enolpyruvoyl-6-hydroxy-2-succinyl-cyclohex-3-ene-1-carboxylate + CO2 [RHEA:25593]
Member: 1,4-dihydroxy-2-naphthoyl-CoA synthase (EC 4.1.3.36). Genes: menB (E5225_04035, A0A4P7SJG0)
  2-succinylbenzoyl-CoA + H(+) = 1,4-dihydroxy-2-naphthoyl-CoA + H2O [RHEA:26562]

Pathway: menaquinone biosynthesis (quinol/quinone metabolism) in Cellulomonas shaoxiangyii.
